Pathway: Exopolysaccharide biosynthesis - Nostoc flagelliforme
KEGG pathway nfl00543
Organism: Nostoc flagelliforme (Prokaryotes > Bacteria > Cyanobacteriota > Nostoc)
Projected from a reference pathway through KEGG orthologs, so not all of it need apply to this organism.
Class: Metabolism > Glycan biosynthesis and metabolism

Genes
  COO91_00779: wcaI, colanic acid biosynthesis glycosyl transferase WcaI [K03208]
  COO91_04264: wcaI, colanic acid biosynthesis glycosyl transferase WcaI [K03208]
  COO91_06636: wcaI, colanic acid biosynthesis glycosyl transferase WcaI [K03208]
  COO91_03001: wcaF, putative colanic acid biosynthesis acetyltransferase WcaF [K03818; EC 2.3.1.-]
  COO91_02194: wecA, UDP-GlcNAc:undecaprenyl-phosphate GlcNAc-1-phosphate transferase [K02851; EC 2.7.8.33, 2.7.8.35]
  COO91_01546: cysE, serine O-acetyltransferase [K00640; EC 2.3.1.30]
  COO91_05484: cysE, serine O-acetyltransferase [K00640; EC 2.3.1.30]
  COO91_06866: cysE, serine O-acetyltransferase [K00640; EC 2.3.1.30]
  COO91_07591: cysE, serine O-acetyltransferase [K00640; EC 2.3.1.30]
  COO91_06962: exoO, succinoglycan biosynthesis protein ExoO [K16555; EC 2.4.-.-]
